A KEGG organism pathway
Organism: Lactobacillus paragasseri (Prokaryotes > Bacteria > Bacilli > Lactobacillus)
Genes are placed on KEGG's reference pathway by orthology. The organism may not use every step.

Reaction sequence 1 (genes listed for only part of it)
1. IMP => Xanthosine 5'-phosphate. IMP + NAD+ + H2O <=> Xanthosine 5'-phosphate + NADH + H+ (R01130, EC 1.1.1.205). Catalysed by IMP dehydrogenase: guaB (LpgJCM5343_00400).
2. Xanthosine 5'-phosphate => GMP. ATP + Xanthosine 5'-phosphate + Ammonia <=> AMP + Diphosphate + GMP (R01230, EC 6.3.5.2). Catalysed by GMP synthase (glutamine-hydrolysing): guaA (LpgJCM5343_02340). Alternatively: ATP + Xanthosine 5'-phosphate + L-Glutamine + H2O <=> AMP + Diphosphate + GMP + L-Glutamate (R01231, EC 6.3.5.2). Catalysed by GMP synthase (glutamine-hydrolysing): guaA.
3. GMP <=> GDP. ATP + GMP <=> ADP + GDP (R00332, EC 2.7.4.8). Catalysed by guanylate kinase: gmk (LpgJCM5343_07110), gmk (LpgJCM5343_16330).
4. GDP <=> GTP. Reaction R00330. No gene is listed for this step.

Reaction sequence 2 (genes listed for only part of it)
1. IMP => N6-(1,2-Dicarboxyethyl)-AMP. GTP + IMP + L-Aspartate <=> GDP + Orthophosphate + N6-(1,2-Dicarboxyethyl)-AMP (R01135, EC 6.3.4.4). Catalysed by adenylosuccinate synthase: purA (LpgJCM5343_03880).
2. N6-(1,2-Dicarboxyethyl)-AMP => AMP. N6-(1,2-Dicarboxyethyl)-AMP <=> Fumarate + AMP (R01083, EC 4.3.2.2). Catalysed by adenylosuccinate lyase: purB (LpgJCM5343_03890).
3. AMP <=> ADP. ATP + AMP <=> 2 ADP (R00127, EC 2.7.4.3). Catalysed by adenylate kinase: adk (LpgJCM5343_03070).
4. ADP <=> ATP. Reaction R00331. No gene is listed for this step.

Further reactions
1-(5'-Phosphoribosyl)-5-amino-4-(N-succinocarboxamide)-imidazole <=> 1-(5'-Phosphoribosyl)-5-amino-4-imidazolecarboxamide. 1-(5'-Phosphoribosyl)-5-amino-4-(N-succinocarboxamide)-imidazole <=> Fumarate + 1-(5'-Phosphoribosyl)-5-amino-4-imidazolecarboxamide (R04559, EC 4.3.2.2). Catalysed by adenylosuccinate lyase: purB.
IMP => Inosine. IMP + H2O <=> Inosine + Orthophosphate (R01126, EC 3.1.3.5). Catalysed by 5'-nucleotidase: LpgJCM5343_08840.
AMP => Adenosine. AMP + H2O <=> Adenosine + Orthophosphate (R00183, EC 3.1.3.5). Catalysed by 5'-nucleotidase: LpgJCM5343_08840.
Adenosine => Inosine. Adenosine + H2O <=> Inosine + Ammonia (R01560, EC 3.5.4.4). Catalysed by adenosine deaminase: add (LpgJCM5343_14040).
GMP => Guanosine. GMP + H2O <=> Guanosine + Orthophosphate (R01227, EC 3.1.3.5). Catalysed by 5'-nucleotidase: LpgJCM5343_08840.
D-Ribose 5-phosphate => 5-Phospho-alpha-D-ribose 1-diphosphate. ATP + D-Ribose 5-phosphate <=> AMP + 5-Phospho-alpha-D-ribose 1-diphosphate (R01049, EC 2.7.6.1). Catalysed by ribose-phosphate pyrophosphokinase: prsA (LpgJCM5343_01000), prsA (LpgJCM5343_02130).
1-(5'-Phosphoribosyl)-5-amino-4-imidazolecarboxamide <=> 5-Amino-4-imidazolecarboxyamide. 1-(5'-Phosphoribosyl)-5-amino-4-imidazolecarboxamide + Diphosphate <=> 5-Amino-4-imidazolecarboxyamide + 5-Phospho-alpha-D-ribose 1-diphosphate (R04378, EC 2.4.2.7). Catalysed by adenine phosphoribosyltransferase: apt (LpgJCM5343_07810).
Adenine => Hypoxanthine. Adenine + H2O <=> Hypoxanthine + Ammonia (R01244, EC 3.5.4.2). Catalysed by adenine deaminase: LpgJCM5343_05150.
Hypoxanthine => IMP. IMP + Diphosphate <=> Hypoxanthine + 5-Phospho-alpha-D-ribose 1-diphosphate (R01132, EC 2.4.2.8). Catalysed by hypoxanthine phosphoribosyltransferase: hpt (LpgJCM5343_04620), hpt (LpgJCM5343_05900).
Deoxyadenosine => dAMP. ATP + Deoxyadenosine <=> ADP + dAMP (R02089, EC 2.7.1.76). Catalysed by deoxyadenosine kinase: LpgJCM5343_17870.
dAMP <=> dADP. ATP + dAMP <=> ADP + dADP (R01547, EC 2.7.4.3). Catalysed by adenylate kinase: adk.
dAMP <=> Deoxyadenosine. dAMP + H2O <=> Deoxyadenosine + Orthophosphate (R02088, EC 3.1.3.5). Catalysed by 5'-nucleotidase: LpgJCM5343_08840.
Deoxyadenosine => Deoxyinosine. Deoxyadenosine + H2O <=> Deoxyinosine + Ammonia (R02556, EC 3.5.4.4). Catalysed by adenosine deaminase: add.
AMP <=> Adenine. AMP + Diphosphate <=> Adenine + 5-Phospho-alpha-D-ribose 1-diphosphate (R00190, EC 2.4.2.7). Catalysed by adenine phosphoribosyltransferase: apt.
Xanthine => Xanthosine 5'-phosphate. Xanthosine 5'-phosphate + Diphosphate <=> Xanthine + 5-Phospho-alpha-D-ribose 1-diphosphate (R02142, EC 2.4.2.22, 2.4.2.8). Catalysed by hypoxanthine phosphoribosyltransferase: hpt; xanthine phosphoribosyltransferase: xpt (LpgJCM5343_02320).
Xanthosine 5'-phosphate => Xanthosine. Xanthosine 5'-phosphate + H2O <=> Xanthosine + Orthophosphate (R02719, EC 3.1.3.5). Catalysed by 5'-nucleotidase: LpgJCM5343_08840.
ADP => dADP. dADP + Thioredoxin disulfide + H2O <=> Thioredoxin + ADP (R02017, EC 1.17.4.1). Catalysed by ribonucleoside-diphosphate reductase beta chain: nrdF (LpgJCM5343_16380).
P1,P4-Bis(5'-adenosyl)tetraphosphate => ATP. P1,P4-Bis(5'-adenosyl)tetraphosphate + H2O <=> ATP + AMP (R00184, EC 3.6.1.17). Catalysed by bis(5'-nucleosidyl)-tetraphosphatase: mutT (LpgJCM5343_03900), mutT (LpgJCM5343_07450).
ATP => dATP. dATP + Thioredoxin disulfide + H2O <=> ATP + Thioredoxin (R02014, EC 1.17.4.2). Catalysed by ribonucleoside-triphosphate reductase (thioredoxin): nrdD (LpgJCM5343_14720).
ATP => dATP. ATP + Formate <=> dATP + CO2 + H2O (R11634, EC 1.1.98.6). Catalysed by ribonucleoside-triphosphate reductase (formate): nrdD (LpgJCM5343_01390).
GMP => IMP. IMP + Ammonia + NADP+ <=> GMP + NADPH + H+ (R01134, EC 1.7.1.7). Catalysed by GMP reductase: guaC (LpgJCM5343_03870).
Guanine => GMP. GMP + Diphosphate <=> Guanine + 5-Phospho-alpha-D-ribose 1-diphosphate (R01229, EC 2.4.2.22, 2.4.2.8). Catalysed by hypoxanthine phosphoribosyltransferase: hpt; xanthine phosphoribosyltransferase: xpt.
GDP => dGDP. dGDP + Thioredoxin disulfide + H2O <=> GDP + Thioredoxin (R02019, EC 1.17.4.1). Catalysed by ribonucleoside-diphosphate reductase beta chain: nrdF.
dGTP => dGMP. dGTP + H2O <=> dGMP + Diphosphate (R01855, EC 3.6.1.-). Catalysed by XTP/dITP diphosphohydrolase: LpgJCM5343_04270.
dGMP <=> Deoxyguanosine. dGMP + H2O <=> Deoxyguanosine + Orthophosphate (R01968, EC 3.1.3.5). Catalysed by 5'-nucleotidase: LpgJCM5343_08840.
Deoxyguanosine <=> dGMP. ATP + Deoxyguanosine <=> ADP + dGMP (R01967, EC 2.7.1.113). Catalysed by deoxyguanosine kinase: LpgJCM5343_17880.
dGMP <=> dGDP. ATP + dGMP <=> ADP + dGDP (R02090, EC 2.7.4.8). Catalysed by guanylate kinase: gmk.
N6-Succino-2-amino-2'-deoxyadenylate => dZMP. N6-Succino-2-amino-2'-deoxyadenylate <=> dZMP + Fumarate (R12851, EC 4.3.2.2). Catalysed by adenylosuccinate lyase: purB.
dZMP => dZDP. dZMP + ATP <=> dZDP + ADP (R12852, EC 2.7.4.8). Catalysed by guanylate kinase: gmk.
GTP => Guanosine 3'-diphosphate 5'-triphosphate. ATP + GTP <=> AMP + Guanosine 3'-diphosphate 5'-triphosphate (R00429, EC 2.7.6.5). Catalysed by GTP diphosphokinase / guanosine-3',5'-bis(diphosphate) 3'-diphosphatase: relA (LpgJCM5343_08110); GTP pyrophosphokinase: relA (LpgJCM5343_13520).
Guanosine 3',5'-bis(diphosphate) <=> GDP. Guanosine 3',5'-bis(diphosphate) + H2O <=> GDP + Diphosphate (R00336, EC 3.1.7.2). Catalysed by GTP diphosphokinase / guanosine-3',5'-bis(diphosphate) 3'-diphosphatase: relA.
GTP => P1,P4-Bis(5'-guanosyl) tetraphosphate. P1,P4-Bis(5'-guanosyl) tetraphosphate + H2O <=> GTP + GMP (R01232, EC 3.6.1.17). Catalysed by bis(5'-nucleosidyl)-tetraphosphatase: mutT.
GTP => dGTP. dGTP + Thioredoxin disulfide + H2O <=> GTP + Thioredoxin (R02020, EC 1.17.4.2). Catalysed by ribonucleoside-triphosphate reductase (thioredoxin): nrdD.
GTP => dGTP. GTP + Formate <=> dGTP + CO2 + H2O (R11633, EC 1.1.98.6). Catalysed by ribonucleoside-triphosphate reductase (formate): nrdD.
ITP => IMP. ITP + H2O <=> IMP + Diphosphate (R00720, EC 3.6.1.66). Catalysed by XTP/dITP diphosphohydrolase: LpgJCM5343_04270.
ADP-ribose => D-Ribose 5-phosphate. ADP-ribose + H2O <=> AMP + D-Ribose 5-phosphate (R01054, EC 3.6.1.13, 3.6.1.-). Catalysed by ADP-ribose diphosphatase: LpgJCM5343_11950.
alpha-D-Ribose 1-phosphate <=> D-Ribose 5-phosphate (R01057, EC 5.4.2.2). Catalysed by phosphoglucomutase: pgm (LpgJCM5343_13170).
P1,P4-Bis(5'-xanthosyl) tetraphosphate => XTP. P1,P4-Bis(5'-xanthosyl) tetraphosphate + H2O <=> XTP + Xanthosine 5'-phosphate (R02805, EC 3.6.1.17). Catalysed by bis(5'-nucleosidyl)-tetraphosphatase: mutT.
XTP => Xanthosine 5'-phosphate. XTP + H2O <=> Xanthosine 5'-phosphate + Diphosphate (R02720, EC 3.6.1.66). Catalysed by XTP/dITP diphosphohydrolase: LpgJCM5343_04270.
dITP => 2'-Deoxyinosine 5'-phosphate. dITP + H2O <=> 2'-Deoxyinosine 5'-phosphate + Diphosphate (R03531, EC 3.6.1.66). Catalysed by XTP/dITP diphosphohydrolase: LpgJCM5343_04270.
2',3'-Cyclic AMP => 3'-AMP. 2',3'-Cyclic AMP + H2O <=> 3'-AMP (R03537, EC 3.1.4.16). Catalysed by 2',3'-cyclic-nucleotide 2'-phosphodiesterase / 3'-nucleotidase: cpdB (LpgJCM5343_10920).
3'-AMP => Adenosine. 3'-AMP + H2O <=> Adenosine + Orthophosphate (R01562, EC 3.1.3.6). Catalysed by 2',3'-cyclic-nucleotide 2'-phosphodiesterase / 3'-nucleotidase: cpdB.
2',3'-Cyclic GMP => Guanosine 3'-phosphate. 2',3'-Cyclic GMP + H2O <=> Guanosine 3'-phosphate (R05135, EC 3.1.4.16). Catalysed by 2',3'-cyclic-nucleotide 2'-phosphodiesterase / 3'-nucleotidase: cpdB.
Guanosine 3'-phosphate => Guanosine. Guanosine 3'-phosphate + H2O <=> Guanosine + Orthophosphate (R02148, EC 3.1.3.6). Catalysed by 2',3'-cyclic-nucleotide 2'-phosphodiesterase / 3'-nucleotidase: cpdB.

The pathway described above: Purine metabolism - Lactobacillus paragasseri
KEGG pathway lpw00230
Class: Metabolism > Nucleotide metabolism

Modules complete in this genome
PRPP biosynthesis, ribose-5P => PRPP (M00005)
